Glycogen biosynthesis in Nocardioides marmorisolisilvae

Class: Glycan biosynthesis. Proteins placed by automatic annotation (unreviewed entries).

Member: maltokinase (EC 2.7.1.175). Genes: EFL95_13715 (A0A3N0DWI7)
  D-maltose + ATP = alpha-maltose 1-phosphate + ADP + H(+) [RHEA:31915]
Other members. Genes: glgB (EFL95_13720, A0A3N0DWI4)
